Protein lipoylation via endogenous pathway in Malus baccata

Class: Protein modification. Proteins placed by automatic annotation (unreviewed entries).

Sub-pathway: protein N(6)-(lipoyl)lysine from octanoyl-[acyl-carrier-protein]
Step 2 of 2: lipoyl synthase (EC 2.8.1.8). Genes: LIP1P (C1H46_042004, A0A540KE11), C1H46_042006 (A0A540KE12), LIP1 (C1H46_033020, A0A540L4Q4), LIP1 (C1H46_020536, A0A540M573), LIP1P (C1H46_014595, A0A540MM50), LIP1P (C1H46_008395, A0A540N4J6)
  [[Fe-S] cluster scaffold protein carrying a second [4Fe-4S](2+) cluster] + N(6)-octanoyl-L-lysyl-[protein] + 2 oxidized [2Fe-2S]-[ferredoxin] + 2 S-adenosyl-L-methionine + 4 H(+) = [[Fe-S] cluster scaffold protein] + N(6)-[(R)-dihydrolipoyl]-L-lysyl-[protein] + 4 Fe(3+) + 2 hydrogen sulfide + 2 5'-deoxyadenosine + 2 L-methionine + 2 reduced [2Fe-2S]-[ferredoxin] [RHEA:16585]

Not placed at a step:
Other members. Genes: C1H46_016100 (A0A540MIJ2), C1H46_013166 (A0A540MR36), C1H46_006766 (A0A540NAL4)
